Protoporphyrin-IX biosynthesis in Candidatus Methanomethylophilus alvi Mx1201

Class: Porphyrin-containing compound metabolism. Proteins placed by automatic annotation (unreviewed entries).

Sub-pathway: 5-aminolevulinate from L-glutamyl-tRNA(Glu)
Step 1 of 2: glutamyl-tRNA reductase (EC 1.2.1.70). Genes: hemA (MMALV_12520, M9SIQ8)
  (S)-4-amino-5-oxopentanoate + tRNA(Glu) + NADP(+) = L-glutamyl-tRNA(Glu) + NADPH + H(+) [RHEA:12344]
Step 2 of 2: glutamate-1-semialdehyde 2,1-aminomutase (EC 5.4.3.8). Genes: hemL (MMALV_12540, M9SF12)
  (S)-4-amino-5-oxopentanoate = 5-aminolevulinate [RHEA:14265]

Sub-pathway: coproporphyrinogen-III from 5-aminolevulinate
Step 1 of 4: porphobilinogen synthase (EC 4.2.1.24). Genes: MMALV_12530 (M9SE56)
  2 5-aminolevulinate = porphobilinogen + 2 H2O + H(+) [RHEA:24064]
